Photosynthesis > photophosphorylation > photosystem II > LHC-II complex > component LHCq
Eucalyptus grandis, MapMan bin assignment (PLAZA 5.0)

Identifier: 1.1.1.1.5
Parent bin: Photosynthesis > photophosphorylation > photosystem II > LHC-II complex

Genes assigned to this bin (1):
- LOC104448970 (chlorophyll a-b binding protein 7, chloroplastic)
